A KEGG organism pathway
Organism: Aeromonas encheleia (Prokaryotes > Bacteria > other Gammaproteobacteria > Aeromonas)
The steps and any description are KEGG's general ones. This genome's genes are matched to them by orthology.

[Reaction sequence 1]
Step 1: L-Glutamate => 4-Aminobutanoate. L-Glutamate <=> 4-Aminobutanoate + CO2 (R00261, EC 4.1.1.15). Catalysed by glutamate decarboxylase: ddc_1 (NCTC12917_00822).
Step 2: 4-Aminobutanoate <=> Succinate semialdehyde. 4-Aminobutanoate + 2-Oxoglutarate <=> Succinate semialdehyde + L-Glutamate (R01648, EC 2.6.1.19). Catalysed by 4-aminobutyrate aminotransferase / (S)-3-amino-2-methylpropionate transaminase / 5-aminovalerate transaminase: gabT (NCTC12917_03062).
Step 3: Succinate semialdehyde => Succinate. Succinate semialdehyde + NAD+ + H2O <=> Succinate + NADH + H+ (R00713, EC 1.2.1.16). Catalysed by succinate-semialdehyde dehydrogenase / glutarate-semialdehyde dehydrogenase: gabD (NCTC12917_03061). Alternatively: Succinate semialdehyde + NADP+ + H2O <=> Succinate + NADPH + H+ (R00714, EC 1.2.1.16, 1.2.1.79). Catalysed by succinate-semialdehyde dehydrogenase / glutarate-semialdehyde dehydrogenase: gabD.

[Further reactions]
L-Glutamate <=> Ammonia + 2-Oxoglutarate. L-Glutamate + NAD+ + H2O <=> 2-Oxoglutarate + Ammonia + NADH + H+ (R00243, EC 1.4.1.2). Catalysed by glutamate dehydrogenase: gdhB (NCTC12917_02144).
L-Glutamate <=> Ammonia + 2-Oxoglutarate. L-Glutamate + NADP+ + H2O <=> 2-Oxoglutarate + Ammonia + NADPH + H+ (R00248, EC 1.4.1.13, 1.4.1.4). Catalysed by glutamate dehydrogenase (NADP+): gdhA (NCTC12917_01476); glutamate synthase (NADPH) large chain: gltB (NCTC12917_02537); glutamate synthase (NADPH) small chain: gltD (NCTC12917_02538).
L-Glutamine + 2-Oxoglutarate => L-Glutamate. 2 L-Glutamate + NADP+ <=> L-Glutamine + 2-Oxoglutarate + NADPH + H+ (R00114, EC 1.4.1.13). Catalysed by glutamate synthase (NADPH) large chain: gltB; glutamate synthase (NADPH) small chain: gltD.
L-Glutamate => L-Glutamine. ATP + L-Glutamate + Ammonia <=> ADP + Orthophosphate + L-Glutamine (R00253, EC 6.3.1.2). Catalysed by glutamine synthetase: glnA_1 (NCTC12917_00134), glnA_2 (NCTC12917_04056).
L-Glutamine => Ammonia + L-Glutamate. L-Glutamine + H2O <=> L-Glutamate + Ammonia (R00256, EC 3.5.1.2, 6.3.5.5). Catalysed by glutaminase: glsA (NCTC12917_00859); carbamoyl-phosphate synthase large subunit: carB (NCTC12917_02556); carbamoyl-phosphate synthase small subunit: carA (NCTC12917_02557).
L-Glutamine => Carbamoyl phosphate. 2 ATP + L-Glutamine + HCO3- + H2O <=> 2 ADP + Orthophosphate + L-Glutamate + Carbamoyl phosphate (R00575, EC 6.3.5.5). Catalysed by carbamoyl-phosphate synthase large subunit: carB; carbamoyl-phosphate synthase small subunit: carA.
L-Glutamine => D-Glucosamine 6-phosphate. L-Glutamine + D-Fructose 6-phosphate <=> L-Glutamate + D-Glucosamine 6-phosphate (R00768, EC 2.6.1.16). Catalysed by glutamine---fructose-6-phosphate transaminase (isomerizing): glmS (NCTC12917_04226).
L-Glutamine => 5-Phosphoribosylamine. 5-Phosphoribosylamine + Diphosphate + L-Glutamate <=> L-Glutamine + 5-Phospho-alpha-D-ribose 1-diphosphate + H2O (R01072, EC 2.4.2.14). Catalysed by amidophosphoribosyltransferase: purF (NCTC12917_01852).
(S)-1-Pyrroline-5-carboxylate <=> L-Glutamate. (S)-1-Pyrroline-5-carboxylate + NAD+ + 2 H2O <=> L-Glutamate + NADH + H+ (R00707, EC 1.2.1.88). Catalysed by RHH-type transcriptional regulator, proline utilization regulon repressor / proline dehydrogenase / delta 1-pyrroline-5-carboxylate dehydrogenase: putA (NCTC12917_03360).
(S)-1-Pyrroline-5-carboxylate <=> L-Glutamate. (S)-1-Pyrroline-5-carboxylate + NADP+ + 2 H2O <=> L-Glutamate + NADPH + H+ (R00708, EC 1.2.1.88). Catalysed by RHH-type transcriptional regulator, proline utilization regulon repressor / proline dehydrogenase / delta 1-pyrroline-5-carboxylate dehydrogenase: putA.
L-Alanine <=> Pyruvate. L-Alanine + 2-Oxoglutarate <=> Pyruvate + L-Glutamate (R00258, EC 2.6.1.2). Catalysed by alanine-synthesizing transaminase: aspC_1 (NCTC12917_01597).
Pyruvate => L-Alanine. L-Alanine + NAD+ + H2O <=> Pyruvate + Ammonia + NADH + H+ (R00396, EC 1.4.1.1). Catalysed by alanine dehydrogenase: ald (NCTC12917_01845).
L-Aspartate <=> Oxaloacetate. L-Aspartate + 2-Oxoglutarate <=> Oxaloacetate + L-Glutamate (R00355, EC 2.6.1.1). Catalysed by aspartate aminotransferase: aspC_2 (NCTC12917_02717).
L-Aspartate => Oxaloacetate. L-Aspartate + H2O + Oxygen <=> Oxaloacetate + Ammonia + Hydrogen peroxide (R00357, EC 1.4.3.16). Catalysed by L-aspartate oxidase: nadB (NCTC12917_03591).
L-Aspartate => L-Asparagine. ATP + L-Aspartate + Ammonia <=> AMP + Diphosphate + L-Asparagine (R00483, EC 6.3.1.1). Catalysed by aspartate--ammonia ligase: asnA (NCTC12917_00206).
L-Asparagine => L-Aspartate. L-Asparagine + H2O <=> L-Aspartate + Ammonia (R00485, EC 3.5.1.1). Catalysed by L-asparaginase: ansA (NCTC12917_00969), ansB (NCTC12917_03733).
L-Aspartate => Fumarate. L-Aspartate <=> Fumarate + Ammonia (R00490, EC 4.3.1.1). Catalysed by aspartate ammonia-lyase: aspA (NCTC12917_00661).
L-Aspartate <=> L-Asparagine. ATP + L-Aspartate + L-Glutamine + H2O <=> AMP + Diphosphate + L-Asparagine + L-Glutamate (R00578, EC 6.3.5.4). Catalysed by asparagine synthase (glutamine-hydrolysing): asnB (NCTC12917_02468).
L-Aspartate => N6-(1,2-Dicarboxyethyl)-AMP. GTP + IMP + L-Aspartate <=> GDP + Orthophosphate + N6-(1,2-Dicarboxyethyl)-AMP (R01135, EC 6.3.4.4). Catalysed by adenylosuccinate synthase: purA (NCTC12917_01201).
N6-(1,2-Dicarboxyethyl)-AMP => Fumarate. N6-(1,2-Dicarboxyethyl)-AMP <=> Fumarate + AMP (R01083, EC 4.3.2.2). Catalysed by adenylosuccinate lyase: fumC_1 (NCTC12917_01146), purB (NCTC12917_02994).
L-Aspartate => N-Carbamoyl-L-aspartate. Carbamoyl phosphate + L-Aspartate <=> Orthophosphate + N-Carbamoyl-L-aspartate (R01397, EC 2.1.3.2). Catalysed by aspartate carbamoyltransferase catalytic subunit: pyrB (NCTC12917_00187); aspartate carbamoyltransferase regulatory subunit: pyrI (NCTC12917_00186).
L-Aspartate => N-(L-Arginino)succinate. ATP + L-Citrulline + L-Aspartate <=> AMP + Diphosphate + N-(L-Arginino)succinate (R01954, EC 6.3.4.5). Catalysed by argininosuccinate synthase: argG (NCTC12917_03631).
N-(L-Arginino)succinate => Fumarate. N-(L-Arginino)succinate <=> Fumarate + L-Arginine (R01086, EC 4.3.2.1). Catalysed by argininosuccinate lyase: argH (NCTC12917_03630).

This pathway is Alanine, aspartate and glutamate metabolism - Aeromonas encheleia.
KEGG pathway ael00250
Class: Metabolism > Amino acid metabolism

[Modules complete in this genome]
GABA (gamma-Aminobutyrate) shunt (M00027)
